16bestgem Scytosiphon promiscuus MALE, a genome-scale metabolic model of Scytosiphon promiscuus: subsystems with one or two reactions (part 2 of 11)

tRNA splicing II
- a polycistronic tRNA precursor → a 5'-half-tRNA molecule with a 2',3'-cyclic phosphate end + a 3'-half-tRNA molecule with a 5'-OH end + a tRNA intron with a 2',3'-cyclic phosphate and a 5'-hydroxyl terminus in the cytosol. splicing endonuclease, encoded by (S_promiscuus_M_contig1_559_1) or (S_promiscuus_M_contig12_1976_1 and S_promiscuus_M_contig12_1979_1 and S_promiscuus_M_contig12_1978_1 and S_promiscuus_M_contig12_1980_1 and S_promiscuus_M_contig12_1977_1 and S_promiscuus_M_contig2_4807_1) or (S_promiscuus_M_contig4_12535_1) or (S_promiscuus_M_contig13_2184_1) or (S_promiscuus_M_contig13_2174_1).

fructose 2,6-bisphosphate biosynthesis
- H2O + β-D-fructose 2,6-bisphosphate → phosphate + β-D-fructofuranose 6-phosphate in the cytosol. 3.1.3.46-RXN, encoded by (S_promiscuus_M_contig4_12162_1) or (S_promiscuus_M_contig4_12476_1) or (S_promiscuus_M_contig3_9419_1 and S_promiscuus_M_contig3_9418_1) or (S_promiscuus_M_contig10_921_1) or (S_promiscuus_M_contig29_8450_1) or (S_promiscuus_M_contig36_11154_1) or (S_promiscuus_M_contig26_7759_1) or (S_promiscuus_M_contig4_12476_1 and S_promiscuus_M_contig10_921_1).
- β-D-fructofuranose 6-phosphate + ATP → H+ + β-D-fructose 2,6-bisphosphate + ADP in the cytosol. ATP:D-fructose-6-phosphate 2-phosphotransferase, encoded by (S_promiscuus_M_contig10_921_1) or (S_promiscuus_M_contig4_12476_1) or (S_promiscuus_M_contig29_8450_1) or (S_promiscuus_M_contig4_12162_1) or (S_promiscuus_M_contig36_11154_1) or (S_promiscuus_M_contig26_7759_1) or (S_promiscuus_M_contig4_12476_1 and S_promiscuus_M_contig10_921_1).

2-deoxy-D-glucose 6-phosphate degradation
- H2O + 2-deoxy-D-glucose 6-phosphate → 2-deoxy-D-glucose + phosphate in the cytosol. 2-deoxyglucose-6-phosphatase, encoded by (S_promiscuus_M_contig1_83_1) or (S_promiscuus_M_contig4_12147_1) or (S_promiscuus_M_contig3_8978_1).

D-myo-inositol-5-phosphate metabolism
- a 1-phosphatidyl-1D-myo-inositol 4,5-bisphosphate + H2O → a 1,2-diacyl-sn-glycerol + D-myo-inositol (1,4,5)-trisphosphate + H+ in the cytosol. 1-phosphatidyl-1D-myo-inositol-4,5-bisphosphate inositoltrisphosphohydrolase, encoded by (S_promiscuus_M_contig13_2480_1) or (S_promiscuus_M_contig36_11049_1) or (S_promiscuus_M_contig8_18426_1) or (S_promiscuus_M_contig25_7340_1).
- 1-phosphatidyl-1D-myo-inositol 3,5-bisphosphate + H2O → a 1-phosphatidyl-1D-myo-inositol 5-phosphate + phosphate in the cytosol. RXN-10958, encoded by (S_promiscuus_M_contig8_18416_1) or (S_promiscuus_M_contig14_3071_1) or (S_promiscuus_M_contig56_15691_1) or (S_promiscuus_M_contig20_5881_1) or (S_promiscuus_M_contig58_15813_1) or (S_promiscuus_M_contig14_3019_1) or (S_promiscuus_M_contig56_15688_1) or (S_promiscuus_M_contig56_15696_1) or (S_promiscuus_M_contig8_18206_1) or (S_promiscuus_M_contig46_13843_1) or (S_promiscuus_M_contig1_576_1) or (S_promiscuus_M_contig50_15026_1) or (S_promiscuus_M_contig27_7902_1) or (S_promiscuus_M_contig14_3095_1 and S_promiscuus_M_contig10_1294_1).

protein N-glycosylation processing phase (plants and animals)
- Glc3Man9(GlcNAc)2-[protein] + H2O → Glc2Man9(GlcNAc)2-[protein] + β-D-glucopyranose in the cytosol. Glc3Man9NAc2 oligosaccharide glucosidase, encoded by (S_promiscuus_M_contig1_362_1) or (S_promiscuus_M_contig1_621_1) or (S_promiscuus_M_contig7_17153_1).
- GlcMan9(GlcNAc)2-[protein] + H2O → Man8(GlcNAc)2-[protein] (isomer 8A1,2,3B1,2) + D-glucosyl-α(1→3)- α-D-mannose in the cytosol. endo-alpha-D-mannosidase, encoded by (S_promiscuus_M_contig60_16640_1 and S_promiscuus_M_contig4_12565_1) or (S_promiscuus_M_contig4_12565_1) or (S_promiscuus_M_contig60_16640_1).

protein N-glycosylation processing phase (yeast)
- Glc3Man9(GlcNAc)2-[protein] + H2O → Glc2Man9(GlcNAc)2-[protein] + β-D-glucopyranose in the cytosol. Glc3Man9NAc2 oligosaccharide glucosidase, encoded by (S_promiscuus_M_contig1_362_1) or (S_promiscuus_M_contig1_621_1) or (S_promiscuus_M_contig7_17153_1).

chitin degradation II (Vibrio)
- chitin + H2O → 2 a chitodextrin in the cytosol. (1->4)-2-acetamido-2-deoxy-beta-D-glucan glycanohydrolase, encoded by (S_promiscuus_M_contig19_4381_1) or (S_promiscuus_M_contig26_7636_1) or (S_promiscuus_M_contig49_14145_1) or (S_promiscuus_M_contig4_12230_1).

chitin degradation III (Serratia)
- chitin + H2O → 2 a chitodextrin in the cytosol. (1->4)-2-acetamido-2-deoxy-beta-D-glucan glycanohydrolase, encoded by (S_promiscuus_M_contig19_4381_1) or (S_promiscuus_M_contig26_7636_1) or (S_promiscuus_M_contig49_14145_1) or (S_promiscuus_M_contig4_12230_1).

(1,4)-beta-D-xylan degradation
- a (1→4)-β-D-xylan + H2O → a (1->4)-β-D-xylan oligosaccharide in the cytosol. 1,4-beta-xylan xylanohydrolase, encoded by S_promiscuus_M_contig26_7752_1.
- a (1->4)-β-D-xylan oligosaccharide + H2O → β-D-xylopyranose in the cytosol. 1,4-beta-D-xylan xylohydrolase, encoded by (S_promiscuus_M_contig36_11121_1) or (S_promiscuus_M_contig29_8573_1) or (S_promiscuus_M_contig38_11554_1) or (S_promiscuus_M_contig11_1768_1 and S_promiscuus_M_contig11_1767_1) or (S_promiscuus_M_contig41_12904_1) or (S_promiscuus_M_contig1_58_1) or (S_promiscuus_M_contig34_10705_1) or (S_promiscuus_M_contig38_11738_1 and S_promiscuus_M_contig8_18064_1) or (S_promiscuus_M_contig2_5160_1) or (S_promiscuus_M_contig11_1756_1) or (S_promiscuus_M_contig49_14161_1) or (S_promiscuus_M_contig21_6086_1) or (S_promiscuus_M_contig1_57_1) or (S_promiscuus_M_contig43_13306_1 and S_promiscuus_M_contig14_2882_1) or (S_promiscuus_M_contig21_6053_1 and S_promiscuus_M_contig21_6054_1) or (S_promiscuus_M_contig49_14161_1 and S_promiscuus_M_contig25_7462_1) or (S_promiscuus_M_contig12_1872_1 and S_promiscuus_M_contig12_2070_1 and S_promiscuus_M_contig12_1869_1 and S_promiscuus_M_contig12_1871_1 and S_promiscuus_M_contig12_2081_1 and S_promiscuus_M_contig12_2062_1) or (S_promiscuus_M_contig52_15329_1) or (S_promiscuus_M_contig38_11553_1) or (S_promiscuus_M_contig52_15328_1) or (S_promiscuus_M_contig28_8301_1) or (S_promiscuus_M_contig21_6094_1) or (S_promiscuus_M_contig11_1755_1) or (S_promiscuus_M_contig56_15692_1) or (S_promiscuus_M_contig21_6053_1) or (S_promiscuus_M_contig12_1868_1 and S_promiscuus_M_contig12_1870_1 and S_promiscuus_M_contig12_2071_1) or (S_promiscuus_M_contig11_1796_1) or (S_promiscuus_M_contig11_1757_1) or (S_promiscuus_M_contig1_57_1 and S_promiscuus_M_contig41_12904_1 and S_promiscuus_M_contig64_16814_1 and S_promiscuus_M_contig21_6086_1 and S_promiscuus_M_contig61_16723_1) or (S_promiscuus_M_contig31_9930_1) or (S_promiscuus_M_contig25_7226_1) or (S_promiscuus_M_contig30_9739_1) or (S_promiscuus_M_contig11_1796_1 and S_promiscuus_M_contig28_8301_1) or (S_promiscuus_M_contig12_2062_1) or (S_promiscuus_M_contig25_7462_1) or (S_promiscuus_M_contig34_10706_1) or (S_promiscuus_M_contig12_2061_1) or (S_promiscuus_M_contig12_2081_1 and S_promiscuus_M_contig12_1872_1 and S_promiscuus_M_contig12_1871_1) or (S_promiscuus_M_contig11_1768_1 and S_promiscuus_M_contig11_1756_1 and S_promiscuus_M_contig11_1767_1) or (S_promiscuus_M_contig11_1756_1 and S_promiscuus_M_contig28_8301_1 and S_promiscuus_M_contig11_1768_1 and S_promiscuus_M_contig11_1796_1 and S_promiscuus_M_contig11_1767_1) or (S_promiscuus_M_contig34_10704_1) or (S_promiscuus_M_contig55_15585_1 and S_promiscuus_M_contig66_16911_1 and S_promiscuus_M_contig56_15679_1 and S_promiscuus_M_contig66_16906_1) or (S_promiscuus_M_contig8_18066_1) or (S_promiscuus_M_contig26_7629_1).

cellulose and hemicellulose degradation (cellulolosome)
- a (1→4)-β-D-xylan + H2O → a (1->4)-β-D-xylan oligosaccharide in the cytosol. 1,4-beta-xylan xylanohydrolase, encoded by S_promiscuus_M_contig26_7752_1.

urate conversion to allantoin III
- (S)-5-hydroxyisourate + H2O → (S)-2-oxo-4-hydroxy-4-carboxy-5-ureidoimidazoline + H+ in the cytosol. 5-Hydroxyisourate amidohydrolase, encoded by (S_promiscuus_M_contig1_538_1) or (S_promiscuus_M_contig14_2750_1).
- H+ + (S)-2-oxo-4-hydroxy-4-carboxy-5-ureidoimidazoline → (S)-(+)-allantoin + CO2 in the cytosol. rxn04456, encoded by (S_promiscuus_M_contig14_2750_1) or (S_promiscuus_M_contig1_538_1).

urate conversion to allantoin II
- (S)-5-hydroxyisourate + H2O → (S)-2-oxo-4-hydroxy-4-carboxy-5-ureidoimidazoline + H+ in the cytosol. 5-Hydroxyisourate amidohydrolase, encoded by (S_promiscuus_M_contig1_538_1) or (S_promiscuus_M_contig14_2750_1).
- H+ + (S)-2-oxo-4-hydroxy-4-carboxy-5-ureidoimidazoline → (S)-(+)-allantoin + CO2 in the cytosol. rxn04456, encoded by (S_promiscuus_M_contig14_2750_1) or (S_promiscuus_M_contig1_538_1).

nicotinate degradation III
- 6-oxo-1,4,5,6-tetrahydronicotinate + 2 H2O → (S)-2-formylglutarate + ammonium in the cytosol. 6-oxo-1,4,5,6-tetrahydronicotinate amidohydrolase, encoded by (S_promiscuus_M_contig26_7751_1) or (S_promiscuus_M_contig26_7750_1 and S_promiscuus_M_contig26_7746_1) or (S_promiscuus_M_contig26_7746_1 and S_promiscuus_M_contig26_7751_1 and S_promiscuus_M_contig26_7750_1 and S_promiscuus_M_contig8_18261_1 and S_promiscuus_M_contig3_8788_1 and S_promiscuus_M_contig23_6842_1).

2-aminophenol degradation
- H2O + (2Z,4E)-2-aminomuconate → (3E)-2-oxohex-3-enedioate + ammonium in the cytosol. 2-aminomuconate aminohydrolase, encoded by (S_promiscuus_M_contig8_18474_1) or (S_promiscuus_M_contig41_12975_1).

2-amino-3-carboxymuconate semialdehyde degradation to 2-hydroxypentadienoate
- H2O + (2Z,4E)-2-aminomuconate → (3E)-2-oxohex-3-enedioate + ammonium in the cytosol. 2-aminomuconate aminohydrolase, encoded by (S_promiscuus_M_contig8_18474_1) or (S_promiscuus_M_contig41_12975_1).

roxarsone degradation I
- ATP [cytosol] + arsenous acid [cytosol] + H2O [cytosol] → ADP [cytosol] + arsenous acid [extracellular] + phosphate [cytosol] + H+ [cytosol]. arsenite efflux via ATP hydrolysis, encoded by (S_promiscuus_M_contig9_18672_1) or (S_promiscuus_M_contig4_12191_1) or (S_promiscuus_M_contig16_3572_1).

arsenate detoxification II
- ATP [cytosol] + arsenous acid [cytosol] + H2O [cytosol] → ADP [cytosol] + arsenous acid [extracellular] + phosphate [cytosol] + H+ [cytosol]. arsenite efflux via ATP hydrolysis, encoded by (S_promiscuus_M_contig9_18672_1) or (S_promiscuus_M_contig4_12191_1) or (S_promiscuus_M_contig16_3572_1).

arsenate detoxification III (mycothiol)
- ATP [cytosol] + arsenous acid [cytosol] + H2O [cytosol] → ADP [cytosol] + arsenous acid [extracellular] + phosphate [cytosol] + H+ [cytosol]. arsenite efflux via ATP hydrolysis, encoded by (S_promiscuus_M_contig9_18672_1) or (S_promiscuus_M_contig4_12191_1) or (S_promiscuus_M_contig16_3572_1).

rosmarinic acid biosynthesis I
- 4-coumarate + coenzyme A + ATP → (E)-4-coumaroyl-CoA + AMP + diphosphate in the cytosol. 4-Coumarate:CoA ligase (AMP-forming), encoded by S_promiscuus_M_contig26_7809_1.
- L-tyrosine + 2-oxoglutarate ⇌ 3-(4-hydroxyphenyl)pyruvate + L-glutamate in the cytosol. L-Tyrosine:2-oxoglutarate aminotransferase, encoded by (S_promiscuus_M_contig27_8023_1) or (S_promiscuus_M_contig25_7269_1) or (S_promiscuus_M_contig13_2189_1) or (S_promiscuus_M_contig34_10656_1 and S_promiscuus_M_contig34_10657_1) or (S_promiscuus_M_contig3_9390_1) or (S_promiscuus_M_contig5_14919_1) or (S_promiscuus_M_contig4_12157_1).

curcuminoid biosynthesis
- 4-coumarate + coenzyme A + ATP → (E)-4-coumaroyl-CoA + AMP + diphosphate in the cytosol. 4-Coumarate:CoA ligase (AMP-forming), encoded by S_promiscuus_M_contig26_7809_1.

4-coumarate degradation (aerobic)
- 4-coumarate + coenzyme A + ATP → (E)-4-coumaroyl-CoA + AMP + diphosphate in the cytosol. 4-Coumarate:CoA ligase (AMP-forming), encoded by S_promiscuus_M_contig26_7809_1.

coumarins biosynthesis (engineered)
- 4-coumarate + coenzyme A + ATP → (E)-4-coumaroyl-CoA + AMP + diphosphate in the cytosol. 4-Coumarate:CoA ligase (AMP-forming), encoded by S_promiscuus_M_contig26_7809_1.
- trans-caffeate + coenzyme A + ATP → (E)-caffeoyl-CoA + AMP + diphosphate in the cytosol. 3,4-Dihydroxy-trans-cinnamate:CoA ligase (AMP-forming), encoded by S_promiscuus_M_contig26_7809_1.

6-gingerol analog biosynthesis (engineered)
- 4-coumarate + coenzyme A + ATP → (E)-4-coumaroyl-CoA + AMP + diphosphate in the cytosol. 4-Coumarate:CoA ligase (AMP-forming), encoded by S_promiscuus_M_contig26_7809_1.

umbelliferone biosynthesis
- 4-coumarate + coenzyme A + ATP → (E)-4-coumaroyl-CoA + AMP + diphosphate in the cytosol. 4-Coumarate:CoA ligase (AMP-forming), encoded by S_promiscuus_M_contig26_7809_1.

avenanthramide biosynthesis
- 4-coumarate + coenzyme A + ATP → (E)-4-coumaroyl-CoA + AMP + diphosphate in the cytosol. 4-Coumarate:CoA ligase (AMP-forming), encoded by S_promiscuus_M_contig26_7809_1.

xanthohumol biosynthesis
- 4-coumarate + coenzyme A + ATP → (E)-4-coumaroyl-CoA + AMP + diphosphate in the cytosol. 4-Coumarate:CoA ligase (AMP-forming), encoded by S_promiscuus_M_contig26_7809_1.
- 3 H+ + 3 malonyl-CoA + (E)-4-coumaroyl-CoA → naringenin chalcone + 3 CO2 + 4 coenzyme A in the cytosol. rxn01178, encoded by (S_promiscuus_M_contig43_13316_1 and S_promiscuus_M_contig26_7604_1) or (S_promiscuus_M_contig24_7053_1) or (S_promiscuus_M_contig8_18061_1) or (S_promiscuus_M_contig43_13316_1 and S_promiscuus_M_contig26_7604_1 and S_promiscuus_M_contig8_18061_1 and S_promiscuus_M_contig24_7053_1).

4-coumarate degradation (anaerobic)
- 4-coumarate + coenzyme A + ATP → (E)-4-coumaroyl-CoA + AMP + diphosphate in the cytosol. 4-Coumarate:CoA ligase (AMP-forming), encoded by S_promiscuus_M_contig26_7809_1.

phaselate biosynthesis
- 4-coumarate + coenzyme A + ATP → (E)-4-coumaroyl-CoA + AMP + diphosphate in the cytosol. 4-Coumarate:CoA ligase (AMP-forming), encoded by S_promiscuus_M_contig26_7809_1.

4-hydroxybenzoate biosynthesis III (plants)
- 4-coumarate + coenzyme A + ATP → (E)-4-coumaroyl-CoA + AMP + diphosphate in the cytosol. 4-Coumarate:CoA ligase (AMP-forming), encoded by S_promiscuus_M_contig26_7809_1.

L-tyrosine degradation I
- L-tyrosine + 2-oxoglutarate ⇌ 3-(4-hydroxyphenyl)pyruvate + L-glutamate in the cytosol. L-Tyrosine:2-oxoglutarate aminotransferase, encoded by (S_promiscuus_M_contig27_8023_1) or (S_promiscuus_M_contig25_7269_1) or (S_promiscuus_M_contig13_2189_1) or (S_promiscuus_M_contig34_10656_1 and S_promiscuus_M_contig34_10657_1) or (S_promiscuus_M_contig3_9390_1) or (S_promiscuus_M_contig5_14919_1) or (S_promiscuus_M_contig4_12157_1).
- 3-(4-hydroxyphenyl)pyruvate + dioxygen → CO2 + homogentisate in the cytosol. 4-Hydroxyphenylpyruvate:oxygen oxidoreductase, encoded by (S_promiscuus_M_contig40_12845_1) or (S_promiscuus_M_contig40_12809_1) or (S_promiscuus_M_contig17_4025_1) or (S_promiscuus_M_contig20_5874_1) or (S_promiscuus_M_contig17_4025_1 and S_promiscuus_M_contig40_12845_1).

aminopropanol phosphate biosynthesis I
- L-threonine 3-O-phosphate + H+ → (R)-1-amino-2-propanol O-2-phosphate + CO2 in the cytosol. L-threonine-O-3-phosphate carboxy-lyase, encoded by S_promiscuus_M_contig31_10129_1.

4-hydroxy-4-methyl-L-glutamate biosynthesis
- 4-hydroxy-4-methyl-2-oxoglutarate ⇌ 2 pyruvate in the cytosol. 4-hydroxy-4-methyl-2-ketoglutarate aldolase, encoded by S_promiscuus_M_contig12_1847_1.

alginate degradation
- alginate → 4-deoxy-α-L-erythro-hex-4-enopyranuronate-β-D-mannuronate in the cytosol. alginase, encoded by (S_promiscuus_M_contig5_14795_1 and S_promiscuus_M_contig5_14794_1) or (S_promiscuus_M_contig4_12230_1).

erythro-tetrahydrobiopterin biosynthesis I
- GTP + H2O → H+ + formate + 7,8-dihydroneopterin 3'-triphosphate in the cytosol. GTP 7,8-8,9-dihydrolase, encoded by S_promiscuus_M_contig13_2600_1.
- 7,8-dihydroneopterin 3'-triphosphate → (6R)-6-pyruvoyl-5,6,7,8-tetrahydropterin + triphosphate + H+ in the cytosol. 2-Amino-4-hydroxy-6-(erythro-1,2,3-trihydroxypropyl), encoded by S_promiscuus_M_contig13_2225_1.

threo-tetrahydrobiopterin biosynthesis
- GTP + H2O → H+ + formate + 7,8-dihydroneopterin 3'-triphosphate in the cytosol. GTP 7,8-8,9-dihydrolase, encoded by S_promiscuus_M_contig13_2600_1.
- 7,8-dihydroneopterin 3'-triphosphate → (6R)-6-pyruvoyl-5,6,7,8-tetrahydropterin + triphosphate + H+ in the cytosol. 2-Amino-4-hydroxy-6-(erythro-1,2,3-trihydroxypropyl), encoded by S_promiscuus_M_contig13_2225_1.

ent-kaurene biosynthesis I
- (-)-ent-copalyl diphosphate → diphosphate + ent-kaurene in the cytosol. ent-Copalyl-diphosphate diphosphate-lyase, encoded by S_promiscuus_M_contig45_13670_1.

ethylene biosynthesis I (plants)
- ATP + L-methionine + H2O → S-adenosyl-L-methionine + phosphate + diphosphate in the cytosol. ATP:L-methione S-adenosyltransferase, encoded by S_promiscuus_M_contig3_8925_1.
- S-adenosyl-L-methionine → H+ + S-methyl-5'-thioadenosine + 1-aminocyclopropane-1-carboxylate in the cytosol. S-Adenosyl-L-methionine methylthioadenosine-lyase, encoded by S_promiscuus_M_contig6_16144_1.

L-methionine salvage cycle II (plants)
- S-adenosyl-L-methionine → H+ + S-methyl-5'-thioadenosine + 1-aminocyclopropane-1-carboxylate in the cytosol. S-Adenosyl-L-methionine methylthioadenosine-lyase, encoded by S_promiscuus_M_contig6_16144_1.

S-methyl-5'-thioadenosine degradation II
- S-methyl-5'-thioadenosine + phosphate → adenine + S-methyl-5-thio-α-D-ribose 1-phosphate in the cytosol. 5'-Methylthioadenosine:orthophosphate, encoded by S_promiscuus_M_contig2_5200_1.

S-methyl-5'-thioadenosine degradation I
- S-methyl-5'-thioadenosine + H2O → 5-(methylsulfanyl)-D-ribose + adenine in the cytosol. Methylthioadenosine methylthioribohydrolase, encoded by S_promiscuus_M_contig26_7648_1.
- ATP + 5-(methylsulfanyl)-D-ribose → H+ + ADP + S-methyl-5-thio-α-D-ribose 1-phosphate in the cytosol. ATP:S5-methyl-5-thio-D-ribose 1-phosphotransferase, encoded by S_promiscuus_M_contig32_10251_1.

vancomycin resistance II
- L-serine ⇌ D-serine in the cytosol. serine racemase, encoded by (S_promiscuus_M_contig31_9963_1) or (S_promiscuus_M_contig33_10425_1) or (S_promiscuus_M_contig7_17528_1).

PWY-8140
- L-serine ⇌ D-serine in the cytosol. serine racemase, encoded by (S_promiscuus_M_contig31_9963_1) or (S_promiscuus_M_contig33_10425_1) or (S_promiscuus_M_contig7_17528_1).

S-methyl-5-thio-alpha-D-ribose 1-phosphate degradation III
- S-methyl-5-thio-α-D-ribose 1-phosphate ⇌ S-methyl-5-thio-D-ribulose 1-phosphate in the cytosol. 5-Methylthio-5-deoxy-D-ribose-1-phosphate ketol-isomerase, encoded by (S_promiscuus_M_contig32_10251_1) or (S_promiscuus_M_contig23_6876_1).

S-methyl-5-thio-alpha-D-ribose 1-phosphate degradation II
- S-methyl-5-thio-α-D-ribose 1-phosphate ⇌ S-methyl-5-thio-D-ribulose 1-phosphate in the cytosol. 5-Methylthio-5-deoxy-D-ribose-1-phosphate ketol-isomerase, encoded by (S_promiscuus_M_contig32_10251_1) or (S_promiscuus_M_contig23_6876_1).

hopanoid biosynthesis (bacteria)
- squalene → hop-22(29)-ene in the cytosol. squalene mutase (cyclizing), encoded by S_promiscuus_M_contig26_7526_1.
- H2O + squalene → hopan-22-ol in the cytosol. squalene mutase (cyclizing), encoded by S_promiscuus_M_contig26_7526_1.

diploterol and cycloartenol biosynthesis
- squalene → hop-22(29)-ene in the cytosol. squalene mutase (cyclizing), encoded by S_promiscuus_M_contig26_7526_1.
- H2O + squalene → hopan-22-ol in the cytosol. squalene mutase (cyclizing), encoded by S_promiscuus_M_contig26_7526_1.

patulin biosynthesis
- H+ + 6-methylsalicylate → CO2 + 3-methylphenol in the cytosol. 6-Methylsalicylate carboxy-lyase, encoded by S_promiscuus_M_contig5_14960_1.

superpathway of glycolysis and the Entner-Doudoroff pathway
- D-glucopyranose 6-phosphate + NADP+ → H+ + 6-phospho D-glucono-1,5-lactone + NADPH in the cytosol. D-Glucose-6-phosphate:NADP+ 1-oxoreductase, encoded by (S_promiscuus_M_contig13_2171_1) or (S_promiscuus_M_contig5_14449_1) or (S_promiscuus_M_contig42_13219_1) or (S_promiscuus_M_contig5_14440_1) or (S_promiscuus_M_contig8_17986_1) or (S_promiscuus_M_contig5_14440_1 and S_promiscuus_M_contig5_14449_1).
- 6-phospho D-glucono-1,5-lactone + H2O → H+ + D-gluconate 6-phosphate in the cytosol. 6-Phospho-D-glucono-1,5-lactone lactonohydrolase, encoded by (S_promiscuus_M_contig1_223_1) or (S_promiscuus_M_contig8_17986_1) or (S_promiscuus_M_contig8_18204_1) or (S_promiscuus_M_contig42_13219_1).

8-amino-7-oxononanoate biosynthesis III
- H+ + pimeloyl-CoA + L-alanine → CO2 + coenzyme A + (8S)-8-amino-7-oxononanoate in the cytosol. 6-Carboxyhexanoyl-CoA:L-alanine C-carboxyhexanoyltransferase, encoded by (S_promiscuus_M_contig31_10100_1) or (S_promiscuus_M_contig23_6666_1) or (S_promiscuus_M_contig35_10987_1).

ethanol degradation III
- acetaldehyde + H2O + NAD+ → acetate + NADH + 2 H+ in the cytosol. Acetaldehyde:NAD+ oxidoreductase, encoded by (S_promiscuus_M_contig10_905_1) or (S_promiscuus_M_contig16_3464_1) or (S_promiscuus_M_contig52_15293_1) or (S_promiscuus_M_contig42_13169_1) or (S_promiscuus_M_contig40_12833_1) or (S_promiscuus_M_contig16_3464_1 and S_promiscuus_M_contig45_13699_1) or (S_promiscuus_M_contig45_13699_1) or (S_promiscuus_M_contig9_19088_1) or (S_promiscuus_M_contig8_18272_1) or (S_promiscuus_M_contig2_4759_1) or (S_promiscuus_M_contig32_10188_1) or (S_promiscuus_M_contig4_12401_1 and S_promiscuus_M_contig4_12403_1).
- coenzyme A + acetate + ATP ⇌ acetyl-CoA + diphosphate + AMP in the cytosol. acetate-CoA ligase, encoded by (S_promiscuus_M_contig36_11126_1) or (S_promiscuus_M_contig19_4671_1) or (S_promiscuus_M_contig35_10908_1) or (S_promiscuus_M_contig26_7526_1).

PWY-8328
- coenzyme A + acetate + ATP ⇌ acetyl-CoA + diphosphate + AMP in the cytosol. acetate-CoA ligase, encoded by (S_promiscuus_M_contig36_11126_1) or (S_promiscuus_M_contig19_4671_1) or (S_promiscuus_M_contig35_10908_1) or (S_promiscuus_M_contig26_7526_1).

cis-genanyl-CoA degradation
- coenzyme A + acetate + ATP ⇌ acetyl-CoA + diphosphate + AMP in the cytosol. acetate-CoA ligase, encoded by (S_promiscuus_M_contig36_11126_1) or (S_promiscuus_M_contig19_4671_1) or (S_promiscuus_M_contig35_10908_1) or (S_promiscuus_M_contig26_7526_1).

acetate conversion to acetyl-CoA
- coenzyme A + acetate + ATP ⇌ acetyl-CoA + diphosphate + AMP in the cytosol. acetate-CoA ligase, encoded by (S_promiscuus_M_contig36_11126_1) or (S_promiscuus_M_contig19_4671_1) or (S_promiscuus_M_contig35_10908_1) or (S_promiscuus_M_contig26_7526_1).

2-deoxy-D-ribose degradation II
- coenzyme A + acetoacetate + ATP → acetoacetyl-CoA + diphosphate + AMP in the cytosol. Acetoacetate:CoA ligase (AMP-forming), encoded by S_promiscuus_M_contig4_12333_1.
- 2 acetyl-CoA ⇌ acetoacetyl-CoA + coenzyme A in the cytosol. Acetyl-CoA:acetyl-CoA C-acetyltransferase, encoded by (S_promiscuus_M_contig21_6197_1) or (S_promiscuus_M_contig33_10474_1) or (S_promiscuus_M_contig39_11944_1) or (S_promiscuus_M_contig18_4073_1) or (S_promiscuus_M_contig44_13460_1) or (S_promiscuus_M_contig14_2845_1) or (S_promiscuus_M_contig10_1215_1).

pyruvate fermentation to (S)-acetoin
- H+ + 2 pyruvate → (S)-2-acetolactate + CO2 in the cytosol. (S)-2-acetolactate pyruvate-lyase (carboxylating), encoded by S_promiscuus_M_contig3_9207_1.
- (S)-2-acetolactate + an oxidized electron carrier + H+ → diacetyl + CO2 + a reduced two electron carrier in the cytosol. RXN-6081, no gene assigned.

pyruvate fermentation to (R)-acetoin II
- H+ + 2 pyruvate → (S)-2-acetolactate + CO2 in the cytosol. (S)-2-acetolactate pyruvate-lyase (carboxylating), encoded by S_promiscuus_M_contig3_9207_1.

pyruvate fermentation to butanoate
- 2 acetyl-CoA ⇌ acetoacetyl-CoA + coenzyme A in the cytosol. Acetyl-CoA:acetyl-CoA C-acetyltransferase, encoded by (S_promiscuus_M_contig21_6197_1) or (S_promiscuus_M_contig33_10474_1) or (S_promiscuus_M_contig39_11944_1) or (S_promiscuus_M_contig18_4073_1) or (S_promiscuus_M_contig44_13460_1) or (S_promiscuus_M_contig14_2845_1) or (S_promiscuus_M_contig10_1215_1).
- (S)-3-hydroxybutanoyl-CoA + NAD+ ⇌ acetoacetyl-CoA + NADH + H+ in the cytosol. 3-hydroxyacyl-CoA dehydrogenase, encoded by (S_promiscuus_M_contig30_9604_1) or (S_promiscuus_M_contig21_6266_1) or (S_promiscuus_M_contig33_10474_1) or (S_promiscuus_M_contig16_3464_1 and S_promiscuus_M_contig45_13699_1) or (S_promiscuus_M_contig21_6197_1) or (S_promiscuus_M_contig4_12031_1) or (S_promiscuus_M_contig6_16586_1) or (S_promiscuus_M_contig2_5313_1) or (S_promiscuus_M_contig7_17575_1).

2-methylpropene degradation
- 2 acetyl-CoA ⇌ acetoacetyl-CoA + coenzyme A in the cytosol. Acetyl-CoA:acetyl-CoA C-acetyltransferase, encoded by (S_promiscuus_M_contig21_6197_1) or (S_promiscuus_M_contig33_10474_1) or (S_promiscuus_M_contig39_11944_1) or (S_promiscuus_M_contig18_4073_1) or (S_promiscuus_M_contig44_13460_1) or (S_promiscuus_M_contig14_2845_1) or (S_promiscuus_M_contig10_1215_1).
- (S)-3-hydroxybutanoyl-CoA + NAD+ ⇌ acetoacetyl-CoA + NADH + H+ in the cytosol. 3-hydroxyacyl-CoA dehydrogenase, encoded by (S_promiscuus_M_contig30_9604_1) or (S_promiscuus_M_contig21_6266_1) or (S_promiscuus_M_contig33_10474_1) or (S_promiscuus_M_contig16_3464_1 and S_promiscuus_M_contig45_13699_1) or (S_promiscuus_M_contig21_6197_1) or (S_promiscuus_M_contig4_12031_1) or (S_promiscuus_M_contig6_16586_1) or (S_promiscuus_M_contig2_5313_1) or (S_promiscuus_M_contig7_17575_1).

(R)- and (S)-3-hydroxybutanoate biosynthesis (engineered)
- 2 acetyl-CoA ⇌ acetoacetyl-CoA + coenzyme A in the cytosol. Acetyl-CoA:acetyl-CoA C-acetyltransferase, encoded by (S_promiscuus_M_contig21_6197_1) or (S_promiscuus_M_contig33_10474_1) or (S_promiscuus_M_contig39_11944_1) or (S_promiscuus_M_contig18_4073_1) or (S_promiscuus_M_contig44_13460_1) or (S_promiscuus_M_contig14_2845_1) or (S_promiscuus_M_contig10_1215_1).
- (S)-3-hydroxybutanoyl-CoA + NAD+ ⇌ acetoacetyl-CoA + NADH + H+ in the cytosol. 3-hydroxyacyl-CoA dehydrogenase, encoded by (S_promiscuus_M_contig30_9604_1) or (S_promiscuus_M_contig21_6266_1) or (S_promiscuus_M_contig33_10474_1) or (S_promiscuus_M_contig16_3464_1 and S_promiscuus_M_contig45_13699_1) or (S_promiscuus_M_contig21_6197_1) or (S_promiscuus_M_contig4_12031_1) or (S_promiscuus_M_contig6_16586_1) or (S_promiscuus_M_contig2_5313_1) or (S_promiscuus_M_contig7_17575_1).

L-lysine fermentation to acetate and butanoate
- 2 acetyl-CoA ⇌ acetoacetyl-CoA + coenzyme A in the cytosol. Acetyl-CoA:acetyl-CoA C-acetyltransferase, encoded by (S_promiscuus_M_contig21_6197_1) or (S_promiscuus_M_contig33_10474_1) or (S_promiscuus_M_contig39_11944_1) or (S_promiscuus_M_contig18_4073_1) or (S_promiscuus_M_contig44_13460_1) or (S_promiscuus_M_contig14_2845_1) or (S_promiscuus_M_contig10_1215_1).
- phosphate + acetyl-CoA ⇌ acetyl phosphate + coenzyme A in the cytosol. Acetyl-CoA:orthophosphate acetyltransferase, encoded by (S_promiscuus_M_contig52_15315_1) or (S_promiscuus_M_contig22_6550_1).

pyruvate fermentation to butanol I
- 2 acetyl-CoA ⇌ acetoacetyl-CoA + coenzyme A in the cytosol. Acetyl-CoA:acetyl-CoA C-acetyltransferase, encoded by (S_promiscuus_M_contig21_6197_1) or (S_promiscuus_M_contig33_10474_1) or (S_promiscuus_M_contig39_11944_1) or (S_promiscuus_M_contig18_4073_1) or (S_promiscuus_M_contig44_13460_1) or (S_promiscuus_M_contig14_2845_1) or (S_promiscuus_M_contig10_1215_1).
- (S)-3-hydroxybutanoyl-CoA + NAD+ ⇌ acetoacetyl-CoA + NADH + H+ in the cytosol. 3-hydroxyacyl-CoA dehydrogenase, encoded by (S_promiscuus_M_contig30_9604_1) or (S_promiscuus_M_contig21_6266_1) or (S_promiscuus_M_contig33_10474_1) or (S_promiscuus_M_contig16_3464_1 and S_promiscuus_M_contig45_13699_1) or (S_promiscuus_M_contig21_6197_1) or (S_promiscuus_M_contig4_12031_1) or (S_promiscuus_M_contig6_16586_1) or (S_promiscuus_M_contig2_5313_1) or (S_promiscuus_M_contig7_17575_1).

isopropanol biosynthesis (engineered)
- 2 acetyl-CoA ⇌ acetoacetyl-CoA + coenzyme A in the cytosol. Acetyl-CoA:acetyl-CoA C-acetyltransferase, encoded by (S_promiscuus_M_contig21_6197_1) or (S_promiscuus_M_contig33_10474_1) or (S_promiscuus_M_contig39_11944_1) or (S_promiscuus_M_contig18_4073_1) or (S_promiscuus_M_contig44_13460_1) or (S_promiscuus_M_contig14_2845_1) or (S_promiscuus_M_contig10_1215_1).

crotonate fermentation (to acetate and cyclohexane carboxylate)
- 2 acetyl-CoA ⇌ acetoacetyl-CoA + coenzyme A in the cytosol. Acetyl-CoA:acetyl-CoA C-acetyltransferase, encoded by (S_promiscuus_M_contig21_6197_1) or (S_promiscuus_M_contig33_10474_1) or (S_promiscuus_M_contig39_11944_1) or (S_promiscuus_M_contig18_4073_1) or (S_promiscuus_M_contig44_13460_1) or (S_promiscuus_M_contig14_2845_1) or (S_promiscuus_M_contig10_1215_1).
- (S)-3-hydroxybutanoyl-CoA + NAD+ ⇌ acetoacetyl-CoA + NADH + H+ in the cytosol. 3-hydroxyacyl-CoA dehydrogenase, encoded by (S_promiscuus_M_contig30_9604_1) or (S_promiscuus_M_contig21_6266_1) or (S_promiscuus_M_contig33_10474_1) or (S_promiscuus_M_contig16_3464_1 and S_promiscuus_M_contig45_13699_1) or (S_promiscuus_M_contig21_6197_1) or (S_promiscuus_M_contig4_12031_1) or (S_promiscuus_M_contig6_16586_1) or (S_promiscuus_M_contig2_5313_1) or (S_promiscuus_M_contig7_17575_1).

methyl tert-butyl ether degradation
- 2 acetyl-CoA ⇌ acetoacetyl-CoA + coenzyme A in the cytosol. Acetyl-CoA:acetyl-CoA C-acetyltransferase, encoded by (S_promiscuus_M_contig21_6197_1) or (S_promiscuus_M_contig33_10474_1) or (S_promiscuus_M_contig39_11944_1) or (S_promiscuus_M_contig18_4073_1) or (S_promiscuus_M_contig44_13460_1) or (S_promiscuus_M_contig14_2845_1) or (S_promiscuus_M_contig10_1215_1).
- (S)-3-hydroxybutanoyl-CoA + NAD+ ⇌ acetoacetyl-CoA + NADH + H+ in the cytosol. 3-hydroxyacyl-CoA dehydrogenase, encoded by (S_promiscuus_M_contig30_9604_1) or (S_promiscuus_M_contig21_6266_1) or (S_promiscuus_M_contig33_10474_1) or (S_promiscuus_M_contig16_3464_1 and S_promiscuus_M_contig45_13699_1) or (S_promiscuus_M_contig21_6197_1) or (S_promiscuus_M_contig4_12031_1) or (S_promiscuus_M_contig6_16586_1) or (S_promiscuus_M_contig2_5313_1) or (S_promiscuus_M_contig7_17575_1).

polyhydroxybutanoate biosynthesis
- 2 acetyl-CoA ⇌ acetoacetyl-CoA + coenzyme A in the cytosol. Acetyl-CoA:acetyl-CoA C-acetyltransferase, encoded by (S_promiscuus_M_contig21_6197_1) or (S_promiscuus_M_contig33_10474_1) or (S_promiscuus_M_contig39_11944_1) or (S_promiscuus_M_contig18_4073_1) or (S_promiscuus_M_contig44_13460_1) or (S_promiscuus_M_contig14_2845_1) or (S_promiscuus_M_contig10_1215_1).

pyruvate fermentation to butanol II (engineered)
- 2 acetyl-CoA ⇌ acetoacetyl-CoA + coenzyme A in the cytosol. Acetyl-CoA:acetyl-CoA C-acetyltransferase, encoded by (S_promiscuus_M_contig21_6197_1) or (S_promiscuus_M_contig33_10474_1) or (S_promiscuus_M_contig39_11944_1) or (S_promiscuus_M_contig18_4073_1) or (S_promiscuus_M_contig44_13460_1) or (S_promiscuus_M_contig14_2845_1) or (S_promiscuus_M_contig10_1215_1).
- (S)-3-hydroxybutanoyl-CoA + NAD+ ⇌ acetoacetyl-CoA + NADH + H+ in the cytosol. 3-hydroxyacyl-CoA dehydrogenase, encoded by (S_promiscuus_M_contig30_9604_1) or (S_promiscuus_M_contig21_6266_1) or (S_promiscuus_M_contig33_10474_1) or (S_promiscuus_M_contig16_3464_1 and S_promiscuus_M_contig45_13699_1) or (S_promiscuus_M_contig21_6197_1) or (S_promiscuus_M_contig4_12031_1) or (S_promiscuus_M_contig6_16586_1) or (S_promiscuus_M_contig2_5313_1) or (S_promiscuus_M_contig7_17575_1).

pyruvate fermentation to acetone
- 2 acetyl-CoA ⇌ acetoacetyl-CoA + coenzyme A in the cytosol. Acetyl-CoA:acetyl-CoA C-acetyltransferase, encoded by (S_promiscuus_M_contig21_6197_1) or (S_promiscuus_M_contig33_10474_1) or (S_promiscuus_M_contig39_11944_1) or (S_promiscuus_M_contig18_4073_1) or (S_promiscuus_M_contig44_13460_1) or (S_promiscuus_M_contig14_2845_1) or (S_promiscuus_M_contig10_1215_1).

ketolysis
- 2 acetyl-CoA ⇌ acetoacetyl-CoA + coenzyme A in the cytosol. Acetyl-CoA:acetyl-CoA C-acetyltransferase, encoded by (S_promiscuus_M_contig21_6197_1) or (S_promiscuus_M_contig33_10474_1) or (S_promiscuus_M_contig39_11944_1) or (S_promiscuus_M_contig18_4073_1) or (S_promiscuus_M_contig44_13460_1) or (S_promiscuus_M_contig14_2845_1) or (S_promiscuus_M_contig10_1215_1).

acetoacetate degradation (to acetyl CoA)
- 2 acetyl-CoA ⇌ acetoacetyl-CoA + coenzyme A in the cytosol. Acetyl-CoA:acetyl-CoA C-acetyltransferase, encoded by (S_promiscuus_M_contig21_6197_1) or (S_promiscuus_M_contig33_10474_1) or (S_promiscuus_M_contig39_11944_1) or (S_promiscuus_M_contig18_4073_1) or (S_promiscuus_M_contig44_13460_1) or (S_promiscuus_M_contig14_2845_1) or (S_promiscuus_M_contig10_1215_1).

glutaryl-CoA degradation
- 2 acetyl-CoA ⇌ acetoacetyl-CoA + coenzyme A in the cytosol. Acetyl-CoA:acetyl-CoA C-acetyltransferase, encoded by (S_promiscuus_M_contig21_6197_1) or (S_promiscuus_M_contig33_10474_1) or (S_promiscuus_M_contig39_11944_1) or (S_promiscuus_M_contig18_4073_1) or (S_promiscuus_M_contig44_13460_1) or (S_promiscuus_M_contig14_2845_1) or (S_promiscuus_M_contig10_1215_1).
- (S)-3-hydroxybutanoyl-CoA + NAD+ ⇌ acetoacetyl-CoA + NADH + H+ in the cytosol. 3-hydroxyacyl-CoA dehydrogenase, encoded by (S_promiscuus_M_contig30_9604_1) or (S_promiscuus_M_contig21_6266_1) or (S_promiscuus_M_contig33_10474_1) or (S_promiscuus_M_contig16_3464_1 and S_promiscuus_M_contig45_13699_1) or (S_promiscuus_M_contig21_6197_1) or (S_promiscuus_M_contig4_12031_1) or (S_promiscuus_M_contig6_16586_1) or (S_promiscuus_M_contig2_5313_1) or (S_promiscuus_M_contig7_17575_1).

pyruvate fermentation to hexanol (engineered)
- 2 acetyl-CoA ⇌ acetoacetyl-CoA + coenzyme A in the cytosol. Acetyl-CoA:acetyl-CoA C-acetyltransferase, encoded by (S_promiscuus_M_contig21_6197_1) or (S_promiscuus_M_contig33_10474_1) or (S_promiscuus_M_contig39_11944_1) or (S_promiscuus_M_contig18_4073_1) or (S_promiscuus_M_contig44_13460_1) or (S_promiscuus_M_contig14_2845_1) or (S_promiscuus_M_contig10_1215_1).
- (S)-3-hydroxybutanoyl-CoA + NAD+ ⇌ acetoacetyl-CoA + NADH + H+ in the cytosol. 3-hydroxyacyl-CoA dehydrogenase, encoded by (S_promiscuus_M_contig30_9604_1) or (S_promiscuus_M_contig21_6266_1) or (S_promiscuus_M_contig33_10474_1) or (S_promiscuus_M_contig16_3464_1 and S_promiscuus_M_contig45_13699_1) or (S_promiscuus_M_contig21_6197_1) or (S_promiscuus_M_contig4_12031_1) or (S_promiscuus_M_contig6_16586_1) or (S_promiscuus_M_contig2_5313_1) or (S_promiscuus_M_contig7_17575_1).

jadomycin biosynthesis
- ATP + acetyl-CoA + hydrogencarbonate → ADP + phosphate + malonyl-CoA + H+ in the cytosol. Acetyl-CoA:carbon-dioxide ligase (ADP-forming), encoded by (S_promiscuus_M_contig21_6074_1) or (S_promiscuus_M_contig33_10470_1) or (S_promiscuus_M_contig41_12944_1) or (S_promiscuus_M_contig8_18446_1).

fatty acid biosynthesis initiation (type I)
- ATP + acetyl-CoA + hydrogencarbonate → ADP + phosphate + malonyl-CoA + H+ in the cytosol. Acetyl-CoA:carbon-dioxide ligase (ADP-forming), encoded by (S_promiscuus_M_contig21_6074_1) or (S_promiscuus_M_contig33_10470_1) or (S_promiscuus_M_contig41_12944_1) or (S_promiscuus_M_contig8_18446_1).

orcinol degradation
- acetylpyruvate + H2O → pyruvate + acetate + H+ in the cytosol. Acetylpyruvate acetylhydrolase, encoded by S_promiscuus_M_contig11_1421_1.

phosphate acquisition
- H2O + a phosphate monoester → an alcohol + phosphate in the cytosol. acid phosphatase, encoded by (S_promiscuus_M_contig59_15940_1) or (S_promiscuus_M_contig8_17842_1) or (S_promiscuus_M_contig93_19152_1) or (S_promiscuus_M_contig20_5975_1) or (S_promiscuus_M_contig29_8458_1) or (S_promiscuus_M_contig41_13043_1) or (S_promiscuus_M_contig44_13471_1) or (S_promiscuus_M_contig51_15154_1) or (S_promiscuus_M_contig26_7695_1) or (S_promiscuus_M_contig20_5703_1) or (S_promiscuus_M_contig19_4552_1) or (S_promiscuus_M_contig1_404_1) or (S_promiscuus_M_contig10_894_1 and S_promiscuus_M_contig93_19152_1) or (S_promiscuus_M_contig7_17560_1) or (S_promiscuus_M_contig13_2261_1 and S_promiscuus_M_contig14_3038_1) or (S_promiscuus_M_contig8_18437_1) or (S_promiscuus_M_contig39_11908_1) or (S_promiscuus_M_contig41_12995_1) or (S_promiscuus_M_contig18_4164_1) or (S_promiscuus_M_contig2_5132_1) or (S_promiscuus_M_contig77_17802_1).

L-cysteine biosynthesis I
- L-serine + acetyl-CoA → O-acetyl-L-serine + coenzyme A in the cytosol. serine O-acetyltransferase, encoded by (S_promiscuus_M_contig55_15601_1) or (S_promiscuus_M_contig39_11940_1) or (S_promiscuus_M_contig36_11184_1) or (S_promiscuus_M_contig7_17305_1).
- O-acetyl-L-serine + hydrogen sulfide → H+ + L-cysteine + acetate in the cytosol. O3-Acetyl-L-serine acetate-lyase (adding hydrogen sulfide), encoded by (S_promiscuus_M_contig43_13398_1) or (S_promiscuus_M_contig2_5676_1) or (S_promiscuus_M_contig1_383_1) or (S_promiscuus_M_contig2_5506_1) or (S_promiscuus_M_contig23_6646_1).